Cellulose biosynthesis

Organism: Arachis hypogaea
Source: Plant Reactome R-AHY-1119314; GO: cellulose biosynthetic process (GO:0030244)

Inferred computationally, by protein orthology, from the curated rice pathway; names of forms and residue numbers follow that pathway's proteins.

Part of: Carbohydrate metabolism

Steps:

1. Cellulose synthase (UDP-forming)
UDP-Glc [cytosol] + (1,4-beta-D-glucan) [plant-type cell wall] -> UDP [cytosol] + (1,4-beta-D-glucan) [plant-type cell wall]
Catalysed by: cellulose synthase [plasma membrane], cellulose synthase (UDP-forming) activity (EC 2.4.1.12)
Where:
  UDP-Glc = UDP-alpha-D-glucose(2-)
  cellulose synthase = any of Homologues of CESA1 - cellulose synthase A1 (LOC_OS05G08370.1), Homologues of CSLD3 - cellulose synthase-like protein D3 (LOC_OS08G25710.1), Homologues of CSLD5 - cellulose synthase-like protein D5 (LOC_OS06G22980.1), Homologues of CESA4 - cellulose synthase A4 (LOC_OS01G54620.1), Homologues of CESA9 - cellulose synthase A9 (LOC_OS09G25490.1), Homologues of CSLD4 - cellulose synthase-like protein D4 (LOC_OS12G36890.1), Homologues of CESA8 - cellulose synthase A8 (LOC_OS07G10770.1), Homologues of CESA7 - cellulose synthase A7 (LOC_OS10G32980.1)
  Homologues of CESA1 - cellulose synthase A1 (LOC_OS05G08370.1) = any of arahy.Tifrunner.gnm2.ann2.Ah06g388600, LOC112707878, LOC112770804, LOC112697470
  Homologues of CSLD3 - cellulose synthase-like protein D3 (LOC_OS08G25710.1) = any of LOC112723700, LOC112783104
  Homologues of CSLD5 - cellulose synthase-like protein D5 (LOC_OS06G22980.1) = any of LOC112796535, LOC112741831
  Homologues of CESA4 - cellulose synthase A4 (LOC_OS01G54620.1) = any of LOC112783578, arahy.Tifrunner.gnm2.ann2.Ah13g642900, LOC112734967, arahy.Tifrunner.gnm2.ann2.Ah18g149500, arahy.Tifrunner.gnm2.ann2.Ah10g016400
  Homologues of CESA9 - cellulose synthase A9 (LOC_OS09G25490.1) = any of LOC112699822, LOC112723454
  Homologues of CSLD4 - cellulose synthase-like protein D4 (LOC_OS12G36890.1) = any of arahy.Tifrunner.gnm2.ann2.Ah16g089100, LOC112695765
  Homologues of CESA8 - cellulose synthase A8 (LOC_OS07G10770.1) = any of arahy.Tifrunner.gnm2.ann2.Ah18g396400, LOC112707497, arahy.Tifrunner.gnm2.ann2.Ah08g297900, LOC112771153
  Homologues of CESA7 - cellulose synthase A7 (LOC_OS10G32980.1) = any of LOC112740831, arahy.Tifrunner.gnm2.ann2.Ah20g116400, LOC112727106

Members (24): LOC112695765, LOC112697470, LOC112699822, LOC112707497, LOC112707878, LOC112723454, LOC112723700, LOC112727106, LOC112734967, LOC112740831, LOC112741831, LOC112770804, LOC112771153, LOC112783104, LOC112783578, LOC112796535, arahy.Tifrunner.gnm2.ann2.Ah06g388600, arahy.Tifrunner.gnm2.ann2.Ah08g297900, arahy.Tifrunner.gnm2.ann2.Ah10g016400, arahy.Tifrunner.gnm2.ann2.Ah13g642900, arahy.Tifrunner.gnm2.ann2.Ah16g089100, arahy.Tifrunner.gnm2.ann2.Ah18g149500, arahy.Tifrunner.gnm2.ann2.Ah18g396400, arahy.Tifrunner.gnm2.ann2.Ah20g116400